Nitrogen metabolism - Edwardsiella anguillarum
KEGG pathway ete00910
Organism: Edwardsiella anguillarum (Prokaryotes > Bacteria > Enterobacteria > Edwardsiella)
Derived from the reference map by orthology, which does not show that the pathway is active here.
Class: Metabolism > Energy metabolism

The biological process of the nitrogen cycle is a complex interplay among different microorganisms catalyzing different reactions, where nitrogen is found in various oxidation states ranging from +5 in nitrate to -3 in ammonia. The core nitrogen cycle involves four reduction pathways and two oxidation pathways. Nitrogen fixation is the process of reducing atmospheric molecular nitrogen to ammonia, a biologically useful reduced form incorporated into amino acids and other vital compounds. The ability of fixing atmospheric nitrogen by the nitrogenase enzyme complex is present in restricted prokaryotes (diazotrophs). The other reduction pathways are assimilatory nitrate reduction and dissimilatory nitrate reduction both for conversion to ammonia, and denitrification. Denitrification is a respiration in which nitrate or nitrite is reduced as a terminal electron acceptor under low oxygen or anoxic conditions, producing gaseous nitrogen compounds (N2, NO and N2O) to the atmosphere. The two oxidation pathways are nitrification and anaerobic ammonium oxidation (anammox). Nitrification is the oxidation of ammonia (NH3) with oxygen into nitrite followed by the oxidation of nitrite into nitrate. The first step is performed by ammonia-oxidizing microorganisms (e.g., Nitrosomonas and Nitrosococcus) and the second step by nitrite-oxidizing microorganisms (e.g., Nitrobacter). Anammox is a biochemical process of oxidizing ammonium (NH4+) into dinitrogen gas (N2) using nitrite as an electron acceptor. It occurs in the anammoxosome, a membrane bound compartment inside the cytoplasm, of anammox bacteria (e.g., Planctomycetes).

Dissimilatory nitrate reduction, nitrate => ammonia (module M00530, partly present):
(1) Nitrate => Nitrite. Nitrite + Acceptor + H2O <=> Nitrate + Reduced acceptor (R00798, EC 1.7.99.-). Catalysed by nitrate reductase / nitrite oxidoreductase, alpha subunit: narG (ETEE_2007); nitrate reductase / nitrite oxidoreductase, beta subunit: narH (ETEE_2006); nitrate reductase gamma subunit: narI (ETEE_2004); nitrate reductase (cytochrome): napA (ETEE_3058); nitrate reductase (cytochrome), electron transfer subunit: napB (ETEE_3061). Alternatively: Nitrate + Hydroquinone <=> Nitrite + Quinone + H2O (R09497, EC 1.7.5.1). Catalysed by nitrate reductase / nitrite oxidoreductase, alpha subunit: narG; nitrate reductase / nitrite oxidoreductase, beta subunit: narH; nitrate reductase gamma subunit: narI. Alternatively: 2 Ferrocytochrome + Nitrate <=> 2 Ferricytochrome + Nitrite + H2O (R03071, EC 1.9.6.1). Catalysed by nitrate reductase (cytochrome): napA.
(2) Nitrite => Ammonia. Ammonia + 2 H2O + 6 Ferricytochrome c <=> Nitrite + 6 Ferrocytochrome c + 6 H+ (R05712, EC 1.7.2.2). Catalysed by nitrite reductase (cytochrome c-552): nrfA (ETEE_1013).

Further reactions:
  Carbamoyl phosphate => Carbamate. ATP + Carbamate <=> ADP + Carbamoyl phosphate (R01395, EC 2.7.2.2). Catalysed by carbamate kinase: yqeA (ETEE_1402), arcC (ETEE_3351).
  Ammonia => L-Glutamine. ATP + L-Glutamate + Ammonia <=> ADP + Orthophosphate + L-Glutamine (R00253, EC 6.3.1.2). Catalysed by glutamine synthetase: glnA (ETEE_1716).
  L-Glutamate <=> Ammonia. L-Glutamate + NADP+ + H2O <=> 2-Oxoglutarate + Ammonia + NADPH + H+ (R00248, EC 1.4.1.13, 1.4.1.4). Catalysed by glutamate dehydrogenase (NADP+): gdhA (ETEE_1584); glutamate synthase (NADPH) large chain: gltB (ETEE_2288); glutamate synthase (NADPH) small chain: gltD (ETEE_2287).
  L-Glutamine => L-Glutamate. 2 L-Glutamate + NADP+ <=> L-Glutamine + 2-Oxoglutarate + NADPH + H+ (R00114, EC 1.4.1.13). Catalysed by glutamate synthase (NADPH) large chain: gltB; glutamate synthase (NADPH) small chain: gltD.
  CO2 => HCO3-. HCO3- + H+ <=> CO2 + H2O (R10092, EC 4.2.1.1). Catalysed by carbonic anhydrase: cynT (ETEE_2437).
  Hydroxylamine => Ammonia. Ammonia + NAD+ + H2O <=> Hydroxylamine + NADH + H+ (R00143, EC 1.7.99.1). Catalysed by hydroxylamine reductase: ETEE_0208.

Other genes on the map:
  ETEE_2008: Nitrate/nitrite transporter [K02575]

Compounds on the reference map, across all species:
Oxygen; CO2; Ammonia; L-Glutamate; Formate; L-Glutamine; Nitrite; Carbamoyl phosphate; Hydroxylamine; Nitrate; HCO3-; Formamide; Nitric oxide; Nitrogen; Nitrile; Nitrous oxide; Cyanate; Carbamate; Hydrazine; Nitroalkane

Related pathways:
  Arginine biosynthesis; Alanine, aspartate and glutamate metabolism; Cyanoamino acid metabolism; Glyoxylate and dicarboxylate metabolism; Methane metabolism; Other carbon fixation pathways
